# Chlorocyclohexane and chlorobenzene degradation - Lacticaseibacillus rhamnosus GG
KEGG pathway lrg00361
Organism: Lacticaseibacillus rhamnosus GG (Prokaryotes > Bacteria > Bacilli > Lacticaseibacillus)
The steps and any description are KEGG's general ones. This genome's genes are matched to them by orthology.
Class: Metabolism > Xenobiotics biodegradation and metabolism

## Reactions
- Chloroacetic acid => Glycolate. Chloroacetic acid + H2O <=> Glycolate + Hydrochloric acid (R05287, EC 3.8.1.2). Catalysed by 2-haloacid dehalogenase: LRHM_0230, LRHM_0772.
- 4-Chlorocatechol => 5-Chloro-2-hydroxymuconic semialdehyde. 4-Chlorocatechol + Oxygen <=> 5-Chloro-2-hydroxymuconic semialdehyde (R05406, EC 1.13.11.2). Catalysed by catechol 2,3-dioxygenase: LRHM_1113.
